One subsystem of EMBL GEMs Pseudovibrio axinellae DSM 24994, a genome-scale metabolic model of Pseudovibrio axinellae DSM 24994: 4 reactions and 4 genes.
The model file names no subsystems; reactions are grouped by the subsystem or pathway that their identifiers have in BiGG, VMH, KEGG or MetaCyc, so a group may be only a fragment of its pathway.

reaction | equation | compartment | EC | gene rule | PMID
2-oxoglutarate synthase (rev) | 2-Oxoglutarate + CoA + H+ + Oxidized ferredoxin -> CO2 + Succinyl-CoA + Reduced ferredoxin | cytosol | 1.2.7.3 | - | -
Pyruvate carboxylase | ATP + Bicarbonate + Pyruvate -> ADP + H+ + Oxaloacetate + Phosphate | cytosol | 6.4.1.1 | WP_068003710.1 | -
Pyruvate dehydrogenase (dihydrolipoamide dehydrogenase) reversible | NAD+ + Dihydrolipoamide -> H+ + NADH + Lipoamide | cytosol | 1.8.1.4 | WP_068004348.1 or WP_068009726.1 | -
Oxoglutarate dehydrogenase (lipoamide) | 2-Oxoglutarate + H+ + Lipoamide <-> CO2 + S Succinyldihydrolipoamide | cytosol | 1.2.4.2 | WP_068004353.1 | -

Subsystem: TCA cycle